L-valine biosynthesis in Clostridium thermopalmarium DSM 5974

Class: Amino-acid biosynthesis. Proteins placed by automatic annotation (unreviewed entries).

Sub-pathway: L-valine from pyruvate
Step 4 of 4: branched-chain-amino-acid transaminase (EC 2.6.1.42). Genes: ilvE_2 (CPAL_14030, A0A2T0ASW8)
  L-isoleucine + 2-oxoglutarate = (S)-3-methyl-2-oxopentanoate + L-glutamate [RHEA:24801]
  L-leucine + 2-oxoglutarate = 4-methyl-2-oxopentanoate + L-glutamate [RHEA:18321]
  L-valine + 2-oxoglutarate = 3-methyl-2-oxobutanoate + L-glutamate [RHEA:24813]
